Glyoxylate cycle in Akanthomyces lecanii RCEF 1005

Class: Carbohydrate metabolism. Proteins placed by automatic annotation (unreviewed entries).

Sub-pathway: (S)-malate from isocitrate
Step 2 of 2: malate synthase (EC 2.3.3.9). Genes: LEL_07601 (A0A168FTW8)
  glyoxylate + acetyl-CoA + H2O = (S)-malate + CoA + H(+) [RHEA:18181]
